L-arginine degradation VI (arginase 2 pathway)

Organism: Solanum tuberosum
Source: PotatoCyc table of 20230103 (computationally predicted pathway/genome database)

Identifier: ARG-PRO-PWY
Pathway class: L-arginine Degradation
Linked pathways: L-proline -> L-proline degradation I
Evidence in the reference record: computational

Summary (from the reference record of this pathway):
In AraCyc: The existence of this pathway in Arabidopsis is supported by literature evidence. Arabidopsis enzymes were found for each step of this pathway, suggesting its existence in this organism. However the pathway as it is presented remains to be confirmed. The computational assignment of enzymes and genes to the pathway remains to be validated. In the meantime, more information on curated enzymes from other species can be obtained by clicking on the pathway unification link to MetaCyc (see below).

Reactions in order:
1. H2O + L-arginine => urea + L-ornithine (EC 3.5.3.1; ARGINASE-RXN)
   enzyme: arginase, encoded by Soltu.DM.01G031810, Soltu.DM.01G031820
2. L-ornithine + 2-oxoglutarate => L-glutamate + L-glutamate 5-semialdehyde (EC 2.6.1.13; ORNITHINE-GLU-AMINOTRANSFERASE-RXN)
   enzyme: Ornithine--oxo-glutarate aminotransferase, encoded by Soltu.DM.08G007450
3. L-glutamate 5-semialdehyde <=> H+ + H2O + (S)-1-pyrroline-5-carboxylate (SPONTPRO-RXN; spontaneous)
4. (S)-1-pyrroline-5-carboxylate + NAD(P)H + 2 H+ => L-proline + NAD(P)+ (EC 1.5.1.2; PYRROLINECARBREDUCT-RXN)
   enzyme: pyrroline-5-carboxylate reductase, encoded by Soltu.DM.02G011510

Genes (4): Soltu.DM.01G031810, Soltu.DM.01G031820, Soltu.DM.08G007450, Soltu.DM.02G011510
